# Prmt1
Organism: Mus musculus (translated from human by orthology)
Modification: methylation
Protein name: Protein arginine N-methyltransferase 1

Substrates and sites (the sources may list a subunit or partner of the modifying enzyme):
Cnbp: Arg25 [SIGNOR; PMID 24726729]; Arg27 [SIGNOR; PMID 24726729]
Esr1: Arg260 [dbPTM; PMID 18657504]
Hnrnpa2b1: Arg191 [HPRD; PMID 10772824, 12509629, 15782174]
Khdrbs1: Arg45 [HPRD, dbPTM; PMID 12529443]; Arg52 [HPRD; PMID 12529443]; Arg291 [dbPTM; PMID 15782174]; Arg304 [HPRD, dbPTM; PMID 12529443]; Arg310 [HPRD, dbPTM; PMID 12529443]; Arg315 [HPRD, dbPTM; PMID 12529443]; Arg320 [HPRD, dbPTM; PMID 12529443]; Arg325 [HPRD, dbPTM; PMID 12529443, 15782174]; Arg331 [dbPTM; PMID 15782174]; Arg340 [dbPTM; PMID 15782174]; Arg346 [dbPTM; PMID 15782174]
Nrip1: Arg240 [HPRD; PMID 17053781]; Arg650 [HPRD; PMID 17053781]; Arg948 [HPRD; PMID 17053781]
Pias1: Arg303 [dbPTM; PMID 19136629]